Glycerolipid metabolism - Truepera radiovictrix
KEGG pathway tra00561
Organism: Truepera radiovictrix (Prokaryotes > Bacteria > Deinococcota > Truepera)
Derived from the reference map by orthology, which does not show that the pathway is active here.
Class: Metabolism > Lipid metabolism

## Reactions
- 1-Acyl-sn-glycerol 3-phosphate => Phosphatidate. Phosphatidate + CoA <=> 1-Acyl-sn-glycerol 3-phosphate + Acyl-CoA (R02241, EC 2.3.1.51). Catalysed by 1-acyl-sn-glycerol-3-phosphate acyltransferase: Trad_2754.
- 1-Acylglycerol => Glycerol. 1-Acylglycerol + H2O <=> Glycerol + Fatty acid (R01351, EC 3.1.1.23). Catalysed by acylglycerol lipase: Trad_1870.
- UDP-glucose => UDP-6-sulfoquinovose. UDP-glucose + Sulfite <=> UDP-6-sulfoquinovose + H2O (R05775, EC 3.13.1.1). Catalysed by UDP-sulfoquinovose synthase: Trad_1947.
- Glycerol => sn-Glycerol 3-phosphate. ATP + Glycerol <=> ADP + sn-Glycerol 3-phosphate (R00847, EC 2.7.1.30). Catalysed by glycerol kinase: Trad_2516.
- Acyl phosphate + sn-Glycerol 3-phosphate => 1-Acyl-sn-glycerol 3-phosphate. Acyl phosphate + sn-Glycerol 3-phosphate <=> 1-Acyl-sn-glycerol 3-phosphate + Orthophosphate (R12241, EC 2.3.1.275). Catalysed by acyl phosphate:glycerol-3-phosphate acyltransferase: Trad_0560, Trad_0685.
- 1,2-Diacyl-sn-glycerol => 3-D-Glucosyl-1,2-diacylglycerol. UDP-glucose + 1,2-Diacyl-sn-glycerol <=> UDP + 3-D-Glucosyl-1,2-diacylglycerol (R02689, EC 2.4.1.315). Catalysed by processive 1,2-diacylglycerol beta-glucosyltransferase: Trad_2896.
- 3-D-Glucosyl-1,2-diacylglycerol => Diglucosyldiacylglycerol. 3-D-Glucosyl-1,2-diacylglycerol + UDP-glucose <=> Diglucosyldiacylglycerol + UDP (R04377, EC 2.4.1.315). Catalysed by processive 1,2-diacylglycerol beta-glucosyltransferase: Trad_2896.
- Digalactosyl-diacylglycerol => 1,2-Diacyl-3-beta-D-galactosyl-sn-glycerol. Digalactosyl-diacylglycerol + H2O <=> 1,2-Diacyl-3-beta-D-galactosyl-sn-glycerol + D-Galactose (R04470, EC 3.2.1.22). Catalysed by alpha-galactosidase: Trad_1979.
- Glycerol <=> Glycerone. Glycerol + NAD+ <=> Glycerone + NADH + H+ (R01034, EC 1.1.1.6). Catalysed by glycerol dehydrogenase: Trad_1223.
- D-Glyceraldehyde <=> D-Glycerate. D-Glyceraldehyde + NAD+ + H2O <=> D-Glycerate + NADH + H+ (R01752, EC 1.2.1.3). Catalysed by aldehyde dehydrogenase (NAD+): Trad_0840.
- D-Glycerate => 2-Phospho-D-glycerate. D-Glycerate + ATP <=> 2-Phospho-D-glycerate + ADP (R08572, EC 2.7.1.165). Catalysed by glycerate 2-kinase: Trad_2945.
- Acyl-[acyl-carrier protein] => Acyl phosphate. Acyl-[acyl-carrier protein] + Orthophosphate <=> Acyl phosphate + Acyl-carrier protein (R12240, EC 2.3.1.274). Catalysed by phosphate acyltransferase: Trad_2052.

## Compounds on the reference map, across all species
UDP-glucose; Acyl-CoA; sn-Glycerol 3-phosphate; D-Glucose 1-phosphate; Glycerone phosphate; Glycerol; Fatty acid; Acyl-[acyl-carrier protein]; Glycerone; 3-Phospho-D-glycerate; D-Glycerate; Phosphatidate; Triacylglycerol; D-Glyceraldehyde; 2-Phospho-D-glycerate; 1,2-Diacyl-sn-glycerol; 1-Acyl-sn-glycerol 3-phosphate; 3-Hydroxypropanal; 1-Acylglycerol; Acyl phosphate; Propane-1,3-diol; 1,2-Diacyl-3-beta-D-galactosyl-sn-glycerol; 3-D-Glucosyl-1,2-diacylglycerol; 2-Acyl-3-O-(beta-D-galactosyl)-sn-glycerol; 1,2-Diacyl-3-[3-(alpha-D-N-acetylneuraminyl)-beta-D-galactosyl]-sn-glycerol; 3-beta-D-Galactosyl-sn-glycerol; Digalactosyl-diacylglycerol; Acyl1-monogalactosyl-diacylglycerol; Diglucosyldiacylglycerol; Glycerophosphoglycoglycerolipid; Lipoteichoic acid; 1,2-Diacyl-3-alpha-D-glucosyl-sn-glycerol; alpha-Kojibiosyldiacylglycerol; UDP-6-sulfoquinovose; Sulfoquinovosyldiacylglycerol; Glycerophosphoglycoglycerolipid; Lipoteichoic acid; 1,2-Diacyl-3-O-[beta-D-galactosyl-(1->6)-beta-D-galactosyl]-sn-glycerol

## Related pathways
- Glycolysis / Gluconeogenesis; Fatty acid degradation; Glycerophospholipid metabolism
